Organism: Sphingomonas baiyangensis. Proteins placed by automatic annotation (unreviewed entries).

Sub-pathway: glutaryl-CoA from L-lysine
Step 6 of 6: dihydrolipoyllysine-residue succinyltransferase (EC 2.3.1.61). Genes: odhB (FBR43_08840, A0A4U1L1X6)
  N(6)-[(R)-dihydrolipoyl]-L-lysyl-[protein] + succinyl-CoA = N(6)-[(R)-S(8)-succinyldihydrolipoyl]-L-lysyl-[protein] + CoA [RHEA:15213]

Pathway: L-lysine degradation via saccharopine pathway (amino-acid degradation) in Sphingomonas baiyangensis.
